Receptor: acvr1bb+tgfbr2b
Organism: Danio rerio

Ligands in cell-cell communication lists:
tgfb1a: listed by CellChatDB; TGFb signalling; secreted signaling; PMID 27449815
tgfb1b: listed by CellChatDB; TGFb signalling; secreted signaling; PMID 27449815
tgfb2: listed by CellChatDB; TGFb signalling; secreted signaling; PMID 27449815
tgfb3: listed by CellChatDB; TGFb signalling; secreted signaling; PMID 27449815